Protoporphyrin-IX biosynthesis in Methanosarcina horonobensis HB-1 = JCM 15518

Class: Porphyrin-containing compound metabolism. Proteins placed by automatic annotation (unreviewed entries).

Sub-pathway: 5-aminolevulinate from L-glutamyl-tRNA(Glu)
Step 1 of 2: glutamyl-tRNA reductase (EC 1.2.1.70). Genes: hemA (MSHOH_3650, A0A0E3SJ04)
  (S)-4-amino-5-oxopentanoate + tRNA(Glu) + NADP(+) = L-glutamyl-tRNA(Glu) + NADPH + H(+) [RHEA:12344]
Step 2 of 2: glutamate-1-semialdehyde 2,1-aminomutase (EC 5.4.3.8). Genes: hemL (MSHOH_3648, A0A0E3SG67)
  (S)-4-amino-5-oxopentanoate = 5-aminolevulinate [RHEA:14265]

Sub-pathway: coproporphyrinogen-III from 5-aminolevulinate
Step 1 of 4: porphobilinogen synthase (EC 4.2.1.24). Genes: MSHOH_3649 (A0A0E3SI20)
  2 5-aminolevulinate = porphobilinogen + 2 H2O + H(+) [RHEA:24064]
